Taurine and hypotaurine metabolism - Lentzea guizhouensis
KEGG pathway led00430
Organism: Lentzea guizhouensis (Prokaryotes > Bacteria > Actinomycetota > Lentzea)
The steps and any description are KEGG's general ones. This genome's genes are matched to them by orthology.
Class: Metabolism > Metabolism of other amino acids

Reactions
  L-Glutamate => 2-Oxoglutarate. L-Glutamate + NAD+ + H2O <=> 2-Oxoglutarate + Ammonia + NADH + H+ (R00243, EC 1.4.1.2). Catalysed by glutamate dehydrogenase: BBK82_04865.
  Taurine => 5-L-Glutamyl-taurine. (5-L-Glutamyl)-peptide + Taurine <=> Peptide + 5-L-Glutamyl-taurine (R01687, EC 2.3.2.2). Catalysed by gamma-glutamyltranspeptidase / glutathione hydrolase: BBK82_14240, BBK82_44480, BBK82_45790.
  L-Alanine <=> Pyruvate. L-Alanine + NAD+ + H2O <=> Pyruvate + Ammonia + NADH + H+ (R00396, EC 1.4.1.1). Catalysed by alanine dehydrogenase: BBK82_19725, BBK82_24780.
